Respiration in Lactobacillus paracasei subsp paracasei Lpp46
Subsystem of AGORA2 Lactobacillus paracasei subsp paracasei Lpp46, a genome-scale metabolic model of Lactobacillus paracasei subsp paracasei Lpp46, version 2.01. It holds 11 reactions and 20 genes.
Reactions are grouped by the subsystem they have in other AGORA2 strains.

reaction | equation | compartment | EC | gene rule | PMID
ATP synthase (four protons for one ATP) | ADP [cytoplasm] + 4 proton [extracellular] + hydrogenphosphate [cytoplasm] -> ATP [cytoplasm] + Water [cytoplasm] + 3 proton [cytoplasm] | several | 3.6.3.14 | (LPP46_RS04395 or WP_003564973.1) and LPP46_RS04405 and LPP46_RS04415 and unknown genes and LPP46_RS04410 and unknown gene and LPP46_RS04400 and unknown gene | -
cytochrome oxidase bd (ubiquinol-8: 2 protons) | 2 proton [cytoplasm] + 0.5 O2 [cytoplasm] + Ubiquinol-8 [cytoplasm] -> Water [cytoplasm] + 2 proton [extracellular] + Ubiquinone-8 [cytoplasm] | several | 1.10.3.14 | 1256222.3.2029.peg or 1256222.3.2030_17.peg or 1256222.3.522_19.peg or 1256222.3.523_17.peg | -
Fe2 NAD oxidoreductase | 2 Fe2+ + proton + Nicotinamide adenine dinucleotide <-> 2 Fe3+ + Nicotinamide adenine dinucleotide - reduced | cytoplasm | - | LPP46_RS11590 or LPP46_RS10445 | -
flavin reductase (NAD) | proton + Nicotinamide adenine dinucleotide - reduced + Riboflavin -> Nicotinamide adenine dinucleotide + Reduced riboflavin | cytoplasm | 1.5.1.36, 1.5.1.41 | LPP46_RS07255 | -
ferredoxin oxidoreductase | Reduced ferredoxin + Nicotinamide adenine dinucleotide phosphate <-> Oxidized ferredoxin + proton + Nicotinamide adenine dinucleotide phosphate - reduced | cytoplasm | 1.18.1.2 | WP_003566813.1 | -
hydrogenase (ubiquinone-8: 2 protons) | Hydrogen [cytoplasm] + 2 proton [cytoplasm] + Ubiquinone-8 [cytoplasm] -> 2 proton [extracellular] + Ubiquinol-8 [cytoplasm] | several | 1.12.99.6 | unknown genes and (LPP46_RS0113930 or LPP46_RS0113255 or WP_003568469.1 or WP_003571231.1) and unknown genes | -
NADH dehydrogenase (ubiquinone-8 ) | proton + Nicotinamide adenine dinucleotide - reduced + Ubiquinone-8 -> Nicotinamide adenine dinucleotide + Ubiquinol-8 | cytoplasm | 1.6.5.3 | WP_003567189.1 | -
NADH dehydrogenase (demethylmenaquinone-8 & 0 protons) | 2-Demethylmenaquinone 8 + proton + Nicotinamide adenine dinucleotide - reduced -> 2-Demethylmenaquinol 8 + Nicotinamide adenine dinucleotide | cytoplasm | 1.6.5.3 | WP_003567189.1 | -
sn-glycerol 3-phosphate:quinone oxidoreductase | Glycerol 3-phosphate + Chinone <-> Dihydroxyacetone phosphate + Hydroquinone | cytoplasm | - | WP_016386425.1 | -
cytochrome oxidase bd (menaquinol-8: 2 protons) | 2 proton [cytoplasm] + Menaquinol 8 [cytoplasm] + 0.5 O2 [cytoplasm] -> Water [cytoplasm] + 2 proton [extracellular] + Menaquinone 8 [cytoplasm] | several | 1.10.3.12 | 1256222.3.2029.peg or 1256222.3.2030_17.peg or 1256222.3.522_19.peg or 1256222.3.523_17.peg | -
NADH dehydrogenase (menaquinone-8 & 0 protons) | proton + Menaquinone 8 + Nicotinamide adenine dinucleotide - reduced -> Menaquinol 8 + Nicotinamide adenine dinucleotide | cytoplasm | 1.6.5.3 | WP_003567189.1 | -